Pathway: Protein export - Gordonia insulae
KEGG pathway gom03060
Organism: Gordonia insulae (Prokaryotes > Bacteria > Actinomycetota > Gordonia)
Projected from a reference pathway through KEGG orthologs, so not all of it need apply to this organism.
Class: Genetic Information Processing > Folding, sorting and degradation

Genes
* secY (D7316_05016): Protein translocase subunit SecY [K03076]
* secE (D7316_04779): Protein translocase subunit SecE [K03073]
* secG (D7316_00889): putative protein-export membrane protein SecG [K03075]
* D7316_00829: hypothetical protein [K03072]
* D7316_00830: hypothetical protein [K03074]
* D7316_00828: hypothetical protein [K03210]
* yidC (D7316_03631): Membrane protein insertase YidC [K03217]
* secA_1 (D7316_01258): Protein translocase subunit SecA [K03070; EC 7.4.2.8]
* secA_2 (D7316_05069): Protein translocase subunit SecA [K03070; EC 7.4.2.8]
* ffh (D7316_00596): Signal recognition particle protein [K03106; EC 3.6.5.4]
* ftsY (D7316_00590): Signal recognition particle receptor FtsY [K03110]
* D7316_00246: hypothetical protein [K01551; EC 7.3.2.7, 7.3.-.-]
* tatA (D7316_01008): Sec-independent protein translocase protein TatA [K03116]
* tatB (D7316_01391): Sec-independent protein translocase protein TatB [K03117]
* tatC (D7316_01009): Sec-independent protein translocase protein TatC [K03118]
* lepB (D7316_00608): Signal peptidase I [K03100; EC 3.4.21.89]
* lspA (D7316_00296): Lipoprotein signal peptidase [K03101; EC 3.4.23.36]
